Cofactor and Prosthetic Group Biosynthesis in Caldimonas manganoxidans ATCC BAA 369
Subsystem of EMBL GEMs Caldimonas manganoxidans ATCC BAA 369, a genome-scale metabolic model of Caldimonas manganoxidans ATCC BAA 369. It holds 125 reactions and 112 genes.
The model file names no subsystems; reactions are grouped by the subsystem or pathway that their identifiers have in BiGG, VMH, KEGG or MetaCyc, so a group may be only a fragment of its pathway.

- Chorismate + L-Glutamine -> 4-amino-4-deoxychorismate + L-Glutamate in the cytosol. 4-amino-4-deoxychorismate synthase (EC 2.6.1.85), encoded by WP_019560392.1.
- 4-amino-4-deoxychorismate -> 4-Aminobenzoate + H+ + Pyruvate in the cytosol. 4-aminobenzoate synthase (EC 4.1.3.38), encoded by WP_019560392.1 or WP_019560752.1.
- Glyceraldehyde 3-phosphate + H+ + Pyruvate -> CO2 + 1-deoxy-D-xylulose 5-phosphate in the cytosol. 1-deoxy-D-xylulose 5-phosphate synthase (EC 2.2.1.7), encoded by WP_019559967.1.
- 1-deoxy-D-xylulose 5-phosphate + H+ + NADPH -> 2-C-methyl-D-erythritol 4-phosphate + NADP+ in the cytosol. 1-deoxy-D-xylulose reductoisomerase (EC 1.1.1.267), encoded by WP_019560225.1.
- 2-C-methyl-D-erythritol 4-phosphate + CTP + H+ -> 4-(cytidine 5'-diphospho)-2-C-methyl-D-erythritol + Diphosphate in the cytosol. 2-C-methyl-D-erythritol 4-phosphate cytidylyltransferase (EC 2.7.7.60), encoded by WP_019562130.1.
- 4-(cytidine 5'-diphospho)-2-C-methyl-D-erythritol + ATP -> 2-phospho-4-(cytidine 5'-diphospho)-2-C-methyl-D-erythritol + ADP + H+ in the cytosol. 4-(cytidine 5'-diphospho)-2-C-methyl-D-erythritol kinase (EC 2.7.1.148), encoded by WP_019559800.1.
- 2-phospho-4-(cytidine 5'-diphospho)-2-C-methyl-D-erythritol -> 2-C-methyl-D-erythritol 2,4-cyclodiphosphate + CMP in the cytosol. 2-C-methyl-D-erythritol 2,4-cyclodiphosphate synthase (EC 4.6.1.12), encoded by WP_019562129.1.
- 2-C-methyl-D-erythritol 2,4-cyclodiphosphate + NADH -> 1-hydroxy-2-methyl-2-(E)-butenyl 4-diphosphate + H2O + NAD+ in the cytosol. 2C-methyl-D-erythritol 2,4 cyclodiphosphate dehydratase, encoded by WP_033371025.1.
- H+ + 1-hydroxy-2-methyl-2-(E)-butenyl 4-diphosphate + NADH -> Dimethylallyl diphosphate + H2O + NAD+ in the cytosol. 1-hydroxy-2-methyl-2-(E)-butenyl 4-diphosphate reductase (dmpp) (EC 1.17.1.2), encoded by WP_019560082.1 or WP_019560871.1.
- Dimethylallyl diphosphate + Isopentenyl diphosphate -> Geranyl diphosphate + Diphosphate in the cytosol. Dimethylallyltranstransferase (EC 2.5.1.1), encoded by WP_019559966.1.
- Geranyl diphosphate + Isopentenyl diphosphate -> Farnesyl diphosphate + Diphosphate in the cytosol. Geranyltranstransferase (EC 2.5.1.10), encoded by WP_019559966.1 or WP_019560307.1.
- Farnesyl diphosphate + H2O + Protoheme -> Heme O + Diphosphate in the cytosol. Heme O synthase (EC 2.5.1.-), encoded by WP_019561796.1.
- Farnesyl diphosphate + 5 Isopentenyl diphosphate -> All-trans-Octaprenyl diphosphate + 5 Diphosphate in the cytosol. Octaprenyl pyrophosphate synthase (EC 2.5.1.90), encoded by WP_083932419.1.
- 1,4-Dihydroxy-2-naphthoate + All-trans-Octaprenyl diphosphate -> 2-Demethylmenaquinone 8 + CO2 + H+ + Diphosphate in the cytosol. 1,4-dihydroxy-2-naphthoate octaprenyltransferase, no gene assigned.
- 2-Demethylmenaquinone 8 + S-Adenosyl-L-methionine -> S-Adenosyl-L-homocysteine + H+ + Menaquinone 8 in the cytosol. S-adenosylmethione:2-demethylmenaquinone methyltransferase, encoded by WP_019560931.1 or WP_019562133.1.
- L-Aspartate + Menaquinone 8 -> H+ + Iminoaspartate + Menaquinol 8 in the cytosol. L-aspartate oxidase, encoded by WP_019559485.1.
- Dihydroxyacetone phosphate + Iminoaspartate -> 2 H2O + Phosphate + Quinolinate in the cytosol. Quinolinate synthase (EC 2.5.1.72), encoded by WP_019559488.1.
- 2 H+ + 5-Phospho-alpha-D-ribose 1-diphosphate + Quinolinate -> CO2 + Nicotinate D-ribonucleotide + Diphosphate in the cytosol. Nicotinate-nucleotide diphosphorylase (carboxylating) (EC 2.4.2.19), encoded by WP_019559487.1.
- 4-Hydroxybenzoate + All-trans-Octaprenyl diphosphate -> 3-Octaprenyl-4-hydroxybenzoate + Diphosphate in the cytosol. Hydroxybenzoate octaprenyltransferase (EC 2.5.1.39), encoded by WP_019561040.1.
- 3-Octaprenyl-4-hydroxybenzoate + H+ -> 2-Octaprenylphenol + CO2 in the cytosol. Octaprenyl-hydroxybenzoate decarboxylase (EC 4.1.1.98), encoded by WP_019560612.1 or WP_019560974.1 or (WP_019560612.1 and WP_019560974.1).
- 2-Octaprenylphenol + 0.5 O2 -> 2-Octaprenyl-6-hydroxyphenol in the cytosol. 2-Octaprenylphenol hydroxylase, encoded by WP_019560898.1.
- Farnesyl diphosphate + 8 Isopentenyl diphosphate -> 8 Diphosphate + Undecaprenyl diphosphate in the cytosol. Undecaprenyl diphosphate synthase (EC 2.5.1, 2.5.1.31, 2.5.1.), encoded by WP_019560227.1.
- H+ + 1-hydroxy-2-methyl-2-(E)-butenyl 4-diphosphate + NADH -> H2O + Isopentenyl diphosphate + NAD+ in the cytosol. 1-hydroxy-2-methyl-2-(E)-butenyl 4-diphosphate reductase (ipdp) (EC 1.17.1.2), encoded by WP_019560082.1 or WP_019560871.1.
- 1-deoxy-D-xylulose 5-phosphate + NAD+ + O-Phospho-4-hydroxy-L-threonine -> CO2 + H+ + 2 H2O + NADH + Pyridoxine 5'-phosphate + Phosphate in the cytosol. Pyridoxine 5'-phosphate synthase, no gene assigned.
- O2 + Pyridoxine 5'-phosphate -> Hydrogen peroxide + Pyridoxal 5'-phosphate in the cytosol. Pyridoxine 5'-phosphate oxidase (EC 1.4.3.5), encoded by WP_019560233.1 or WP_019560982.1.
- D-Alanine + Pyridoxal 5'-phosphate -> Pyridoxamine 5'-phosphate + Pyruvate in the cytosol. D-alanine transaminase, encoded by WP_019560972.1.
- H2O + Pyridoxamine 5'-phosphate -> Phosphate + Pyridoxamine in the cytosol. Hypothetical enyme (EC 3.1.3.74), no gene assigned.
- H2O + O2 + Pyridoxamine 5'-phosphate -> Hydrogen peroxide + Ammonium + Pyridoxal 5'-phosphate in the cytosol. Pyridoxamine 5'-phosphate oxidase (EC 1.4.3.5), encoded by WP_019560233.1 or WP_019560982.1.
- L-Alanine + Pyridoxal 5'-phosphate -> Pyridoxamine 5'-phosphate + Pyruvate in the cytosol. Alanine transaminase, encoded by WP_019560972.1.
- H2O + Pyridoxine 5'-phosphate -> Phosphate + Pyridoxine in the cytosol. Pyridoxine 5-phosphate phosphatase (EC 3.1.3.74), no gene assigned.
- ATP + L-Cysteine + 1-deoxy-D-xylulose 5-phosphate + L-Tyrosine -> 4-Methyl-5-(2-phosphoethyl)-thiazole + L-Alanine + AMP + CO2 + H+ + H2O + Diphosphate + 4-Hydroxy-benzyl alcohol in the cytosol. Thiazole phosphate synthesis, encoded by WP_026330135.1.
- 2-Methyl-4-amino-5-hydroxymethylpyrimidine diphosphate + 4-Methyl-5-(2-phosphoethyl)-thiazole + H+ -> Diphosphate + Thiamin monophosphate in the cytosol. Thiamine-phosphate diphosphorylase (EC 2.5.1.3), encoded by WP_083932427.1.
- ATP + Thiamin monophosphate -> ADP + Thiamine diphosphate in the cytosol. Thiamine-phosphate kinase (EC 2.7.4.16), encoded by WP_026330135.1.
- H2O + Thiamine diphosphate -> H+ + Phosphate + Thiamin monophosphate in the cytosol. Thiamin pyrophosphatase (EC 3.6.1.15), encoded by WP_019560474.1.
- 2 H2O + Thiamine diphosphate -> H+ + 2 Phosphate + Thiamin in the cytosol. Acidphosphatase (EC 3.1.3.2), no gene assigned.
- ATP + Dihydropteroate + L-Glutamate -> ADP + 7,8-Dihydrofolate + H+ + Phosphate in the cytosol. Dihydrofolate synthase (EC 6.3.2.17), encoded by WP_019559260.1.
- 7,8-Dihydrofolate + H+ + NADPH <-> NADP+ + 5,6,7,8-Tetrahydrofolate in the cytosol. Dihydrofolate reductase (EC 1.5.1.3), encoded by WP_019559536.1.
- ATP + L-Cysteine + L-Glutamate -> ADP + Gamma-L-Glutamyl-L-cysteine + H+ + Phosphate in the cytosol. Gamma-glutamylcysteine synthetase (EC 6.3.2.2), no gene assigned.
- ATP + Gamma-L-Glutamyl-L-cysteine + Glycine -> ADP + Reduced glutathione + H+ + Phosphate in the cytosol. Glutathione synthetase (EC 6.3.2.3), encoded by WP_019561834.1.
- Oxidized glutathione + H+ + NADPH <-> 2 Reduced glutathione + NADP+ in the cytosol. Glutathione oxidoreductase (EC 1.8.1.7), encoded by WP_019560793.1 or WP_019561950.1.
- ATP + L-Glutamate + TRNA (Glu) -> AMP + L-Glutamyl-tRNA(Glu) + Diphosphate in the cytosol. Glutamyl-tRNA synthetase (EC 6.1.1.24), encoded by WP_019559265.1.
- L-Glutamyl-tRNA(Glu) + H+ + NADPH -> L-Glutamate 1-semialdehyde + NADP+ + TRNA (Glu) in the cytosol. Glutamyl-tRNA reductase (EC 1.2.1.70), encoded by WP_019559919.1.
- L-Glutamate 1-semialdehyde <-> 5-Amino-4-oxopentanoate in the cytosol. Glutamate-1-semialdehyde aminotransferase (EC 5.4.3.8), encoded by WP_019560855.1.
- 2 5-Amino-4-oxopentanoate -> H+ + 2 H2O + Porphobilinogen in the cytosol. Porphobilinogen synthase (EC 4.2.1.24), encoded by WP_019561819.1.
- H2O + 4 Porphobilinogen -> Hydroxymethylbilane + 4 Ammonium in the cytosol. Hydroxymethylbilane synthase (EC 4.3.1.8), encoded by WP_019560020.1.
- Hydroxymethylbilane -> H2O + Uroporphyrinogen III in the cytosol. Uroporphyrinogen-III synthase (EC 4.2.1.75), encoded by WP_019560021.1.
- 2 S-Adenosyl-L-methionine + Uroporphyrinogen III -> 2 S-Adenosyl-L-homocysteine + Dihydrosirohydrochlorin + H+ in the cytosol. Uroporphyrinogen methyltransferase (EC 2.1.1.107), encoded by WP_019559601.1 or WP_019559650.1 or WP_019560022.1.
- Dihydrosirohydrochlorin + NAD+ -> H+ + NADH + Sirohydrochlorin in the cytosol. Sirohydrochlorin dehydrogenase (NAD) (EC 1.3.1.76), encoded by WP_019559650.1.
- Fe2+ + Sirohydrochlorin -> 3 H+ + Siroheme in the cytosol. Sirohydrochlorin ferrochelatase (EC 4.99.1.4), encoded by WP_019559650.1.
- 4 H+ + Uroporphyrinogen III -> 4 CO2 + Coproporphyrinogen III in the cytosol. Uroporphyrinogen decarboxylase (uroporphyrinogen III) (EC 4.1.1.37), encoded by WP_026330364.1.
- Coproporphyrinogen III + 2 H+ + O2 -> 2 CO2 + 2 H2O + Protoporphyrinogen IX in the cytosol. Coproporphyrinogen oxidase (O2 required) (EC 1.3.3.3), encoded by WP_019559216.1.
- 1.5 O2 + Protoporphyrinogen IX -> 3 H2O + Protoporphyrin in the cytosol. Protoporphyrinogen oxidase (aerobic) (EC 1.3.3.4), encoded by WP_019559917.1 or WP_019561820.1.
- Fe2+ + Protoporphyrin -> 2 H+ + Protoheme in the cytosol. Ferrochelatase (EC 4.99.1.1), encoded by WP_019559343.1.
- 2 S-Adenosyl-L-methionine + Coproporphyrinogen III -> 2 CO2 + 2 5'-Deoxyadenosine + 2 L-Methionine + Protoporphyrinogen IX in the cytosol. Oxygen Independent coproporphyrinogen-III oxidase (EC 1.3.99.22), encoded by WP_019559387.1 or WP_019560039.1.
- 5'-Deoxyadenosine + H2O -> 5'-deoxyribose + Adenine in the cytosol. 5'-deoxyadenosine nuclosidase, encoded by WP_019560488.1.
- L-Glutamate + 2-Oxo-3-hydroxy-4-phosphobutanoate <-> 2-Oxoglutarate + O-Phospho-4-hydroxy-L-threonine in the cytosol. O-Phospho-4-hydroxy-L-threonine:2-oxoglutarate aminotransferase (EC 2.6.1.52), encoded by WP_019560078.1.
- 2-Demethylmenaquinol 8 + S-Adenosyl-L-methionine -> S-Adenosyl-L-homocysteine + H+ + Menaquinol 8 in the cytosol. S-adenosylmethione:2-demthylmenaquinole methyltransferase (menaquinone 8) (EC 2.1.1.163), encoded by WP_019560931.1.
- 5-amino-1-(5-phospho-D-ribosyl)imidazole + H2O -> 4-Amino-2-methyl-5-phosphomethylpyrimidine + 2 Formate + 4 H+ in the cytosol. 4-amino-2-methyl-5-phosphomethylpyrimidine synthetase, encoded by WP_019560730.1.
- 4-Amino-2-methyl-5-phosphomethylpyrimidine + ATP -> 2-Methyl-4-amino-5-hydroxymethylpyrimidine diphosphate + ADP in the cytosol. Phosphomethylpyrimidine kinase (EC 2.7.4.7), encoded by WP_019560854.1 or WP_083932427.1.
- 2-Methyl-4-amino-5-hydroxymethylpyrimidine diphosphate + H2O -> 4-Amino-2-methyl-5-phosphomethylpyrimidine + H+ + Phosphate in the cytosol. 2-Methyl-4-amino-5-hydroxymethylpyrimidine diphosphatase, encoded by WP_019560474.1.
- 5-amino-1-(5-phospho-D-ribosyl)imidazole + H2O + NAD+ -> 4-Amino-2-methyl-5-phosphomethylpyrimidine + 2 Formate + 3 H+ + NADH in the cytosol. 4-amino-2-methyl-5-phosphomethylpyrimidine synthetase, encoded by WP_019560730.1.
- L-Aspartate + H+ -> Beta-Alanine + CO2 in the cytosol. Aspartate 1-decarboxylase (EC 4.1.1.15), encoded by WP_026330106.1.
- Beta-Alanine + ATP + (R)-Pantoate -> AMP + H+ + (R)-Pantothenate + Diphosphate in the cytosol. Pantothenate synthase (EC 6.3.2.1), encoded by WP_019561609.1.
- ATP + (R)-Pantothenate -> D-4'-Phosphopantothenate + ADP + H+ in the cytosol. Pantothenate kinase (EC 2.7.1.33), encoded by WP_019560187.1.
- D-4'-Phosphopantothenate + CTP + L-Cysteine -> N-((R)-4-Phosphopantothenoyl)-L-cysteine + CMP + H+ + Diphosphate in the cytosol. Phosphopantothenate-cysteine ligase (EC 6.3.2.5), encoded by WP_083932378.1.
- N-((R)-4-Phosphopantothenoyl)-L-cysteine + H+ -> CO2 + Pantetheine 4'-phosphate in the cytosol. Phosphopantothenoylcysteine decarboxylase (EC 4.1.1.36), encoded by WP_083932378.1.
- ATP + H+ + Pantetheine 4'-phosphate -> Dephospho-CoA + Diphosphate in the cytosol. Pantetheine-phosphate adenylyltransferase (EC 2.7.7.3), encoded by WP_019559794.1.
- ATP + Dephospho-CoA -> ADP + CoA + H+ in the cytosol. Dephospho-CoA kinase (EC 2.7.1.24), encoded by WP_019560594.1.
- L-Aspartate + Ubiquinone-8 -> H+ + Iminoaspartate + Ubiquinol-8 in the cytosol. L-aspartate oxidase, encoded by WP_019559485.1.
- L-Aspartate + Fumarate -> H+ + Iminoaspartate + Succinate in the cytosol. L-aspartate oxidase (EC 1.5.99), encoded by WP_019559485.1.
- L-Aspartate + O2 -> H+ + Hydrogen peroxide + Iminoaspartate in the cytosol. L-aspartate oxidase (EC 1.4.3.16), encoded by WP_019559485.1.
- L-Cysteine + Dethiobiotin -> L-Alanine + Biotin + 2 H+ in the cytosol. Biotin synthase (ala-L producing), encoded by WP_019560735.1.
- Dethiobiotin + 2 Sulfur <-> Biotin + Hydrogen sulfide in the cytosol. Biotin synthase (EC 2.8.1.6), no gene assigned.
- S-Adenosyl-L-methionine + Dethiobiotin + Sulfur -> Biotin + 5'-Deoxyadenosine + H+ + L-Methionine in the cytosol. Biotin synthase (EC 2.8.1.6), encoded by WP_019560735.1.
- GTP + H2O -> Cyclic pyranopterin monophosphate + Diphosphate in the cytosol. Cyclic pyranopterin monophosphate synthase (EC 4.1.99.18), encoded by WP_019560267.1 and WP_033371249.1.
- Cyclic pyranopterin monophosphate + Cu2+ + 2 MoaD Protein with thiocarboxylate -> 5 H+ + 2 MoaD Protein with carboxylate + Molybdopterin in the cytosol. Molybdopterin synthase, encoded by WP_019559480.1 and WP_026329947.1.
- ATP + H+ + MoaD Protein with carboxylate -> MoaD Protein with bound AMP + Diphosphate in the cytosol. Molybdopterin synthase sulfurylase, encoded by WP_019559697.1 or WP_051090157.1.
- IscS with bound sulfur + MoaD Protein with bound AMP + NADH -> AMP + IscS sulfur acceptor protein + MoaD Protein with thiocarboxylate + NAD+ in the cytosol. MoaD sulfuration (nadh, assumed), encoded by WP_019559625.1 and WP_026329947.1.
- L-Cysteine + IscS sulfur acceptor protein -> L-Alanine + IscS with bound sulfur in the cytosol. ISC Cysteine desulfuration, encoded by WP_019559625.1.
- [2Fe-1S] desulfurated iron-sulfur cluster + IscS with bound sulfur + IscU scaffold protein -> 4 H+ + IscS sulfur acceptor protein + IscU with bound [2Fe-2S] cluster in the cytosol. ISC [2Fe-2S] regeneration, encoded by WP_019559625.1 and WP_019559626.1.
- FADH2 + 2 Fe2+ + 2 IscS with bound sulfur + IscU with bound [2Fe-2S] cluster -> FAD + 6 H+ + 2 IscS sulfur acceptor protein + IscU with two bound [2Fe-2S] clusters in the cytosol. ISC [2Fe-2S] Synthesis II, encoded by WP_019559625.1 and WP_019559626.1 and WP_019559852.1.
- FADH2 + 2 H+ + IscU with two bound [2Fe-2S] clusters -> FAD + IscU with bound [4Fe-4S] cluster in the cytosol. ISC [4Fe-4S] Reduction, encoded by WP_019559626.1.
- 4 H+ + IscU with bound [4Fe-4S] cluster -> [4Fe-4S] iron-sulfur cluster + IscU scaffold protein in the cytosol. ISC [4Fe-4S] Transfer, encoded by WP_019559626.1 and WP_019559627.1.
- [4Fe-4S] iron-sulfur cluster + 2 S-Adenosyl-L-methionine + H+ + NAD+ + Octanoate (protein bound) -> [2Fe-2S] iron-sulfur cluster + 2 5'-Deoxyadenosine + 2 Fe2+ + Lipoate (protein bound) + 2 L-Methionine + NADH in the cytosol. Lipoate synthase, encoded by WP_019561829.1.
- [2Fe-2S] iron-sulfur cluster + S-Adenosyl-L-methionine + Dethiobiotin -> [2Fe-1S] desulfurated iron-sulfur cluster + Biotin + 5'-Deoxyadenosine + H+ + L-Methionine in the cytosol. Biotin synthase, encoded by WP_019560735.1.
- 4 H+ + IscU with bound [2Fe-2S] cluster -> [2Fe-2S] iron-sulfur cluster + IscU scaffold protein in the cytosol. ISC [2Fe-2S] Transfer, encoded by WP_019559626.1 and WP_019559627.1.
- ATP + H+ + Molybdopterin -> Adenylated molybdopterin + Diphosphate in the cytosol. Molybdopterin adenylyltransferase (EC 2.7.7.75), encoded by WP_019559587.1.
- Molybdenum cofactor + Adenylated molybdopterin -> AMP + Bis-molybdenum cofactor + Cu2+ in the cytosol. Bis-molybdenum cofactor synthase, encoded by WP_019560271.1.
- Bis-molybdenum cofactor + GTP + H+ -> Bis-molybdopterin mono-guanine dinucleotide + Diphosphate in the cytosol. Bis-molybdopterin guanine dinucleotide synthase (single GDP), encoded by WP_019559477.1 or WP_019560269.1 or WP_019561877.1 or (WP_019559477.1 and WP_019560269.1).
- Bis-molybdopterin mono-guanine dinucleotide + GTP + H+ -> Bis-molybdopterin guanine dinucleotide + Diphosphate in the cytosol. Bis-molybdopterin guanine dinucleotide synthase, encoded by WP_019559477.1 or WP_019560269.1 or WP_019561877.1 or (WP_019559477.1 and WP_019560269.1).
- 2 H+ + Molybdate + Adenylated molybdopterin -> AMP + Cu2+ + H2O + Molybdenum cofactor in the cytosol. Molybdenum cofactor synthase, encoded by WP_019560271.1.
- D-Ribulose 5-phosphate -> 3,4-dihydroxy-2-butanone 4-phosphate + Formate + H+ in the cytosol. 3,4-Dihydroxy-2-butanone-4-phosphate synthase (EC 4.1.99.12), encoded by WP_019560952.1 or WP_019562327.1.
- 4-(1-D-Ribitylamino)-5-aminouracil + 3,4-dihydroxy-2-butanone 4-phosphate -> 6,7-Dimethyl-8-(1-D-ribityl)lumazine + 2 H2O + Phosphate in the cytosol. Riboflavin synthase (EC 2.5.1.78), encoded by WP_019560951.1.
- 2 6,7-Dimethyl-8-(1-D-ribityl)lumazine -> 4-(1-D-Ribitylamino)-5-aminouracil + Riboflavin in the cytosol. Riboflavin synthase (EC 2.5.1.9), encoded by WP_019560951.1 or WP_026330194.1.
- ATP + Riboflavin -> ADP + FMN + H+ in the cytosol. Riboflavin kinase (EC 2.7.1.26), encoded by WP_019561971.1.
- ATP + FMN + H+ -> FAD + Diphosphate in the cytosol. FMN adenylyltransferase (EC 2.7.7.2), encoded by WP_019561971.1.
- FMN + H+ + NADH -> Reduced FMN + NAD+ in the cytosol. FMN reductase (EC 1.5.1.42), encoded by WP_019560999.1.
- H+ + O-Succinylbenzoyl-CoA -> 1,4-dihydroxy-2-napthoyl-CoA + H2O in the cytosol. 1,4-dihydroxy-2-napthoyl-CoA synthase, no gene assigned.
- 1,4-dihydroxy-2-napthoyl-CoA + H2O -> CoA + 1,4-Dihydroxy-2-naphthoate + H+ in the cytosol. 1,4-dihydroxy-2-napthoyl-CoA thioesterase, encoded by WP_019560946.1.
- D-Erythrose 4-phosphate + H2O + NAD+ <-> 4-Phospho-D-erythronate + 2 H+ + NADH in the cytosol. Erythrose 4-phosphate dehydrogenase (EC 1.2.1.72), encoded by WP_019561534.1.
- 4-Phospho-D-erythronate + NAD+ <-> H+ + NADH + 2-Oxo-3-hydroxy-4-phosphobutanoate in the cytosol. Erythronate 4-phosphate (4per) dehydrogenase (EC 1.1.1.290), no gene assigned.
- ATP + GDP -> AMP + H+ + Guanosine 3',5'-bis(diphosphate) in the cytosol. GDP diphosphokinase (EC 2.7.6.5), encoded by WP_019560031.1 or WP_019562123.1.
- H2O + Guanosine 3',5'-bis(diphosphate) -> GDP + Diphosphate in the cytosol. Guanosine-3',5'-bis(diphosphate) 3'-diphosphatase (EC 3.1.7.2), encoded by WP_019560031.1.
- GTP + H2O -> 2-Amino-4-hydroxy-6-(erythro-1,2,3-trihydroxypropyl)dihydropteridine triphosphate + Formate + H+ in the cytosol. GTP cyclohydrolase I (EC 3.5.4.16), encoded by WP_019560889.1 or WP_019561947.1.
- 2-Amino-4-hydroxy-6-(erythro-1,2,3-trihydroxypropyl)dihydropteridine triphosphate + H2O -> Dihydroneopterin monophosphate + H+ + Diphosphate in the cytosol. Dihydroneopterin triphosphate pyrophosphatase (EC 3.6.1.67), encoded by WP_019559376.1 or WP_019560456.1 or WP_019560592.1 or WP_019560604.1 or WP_019560894.1.
- Dihydroneopterin monophosphate + H2O -> Dihydroneopterin + Phosphate in the cytosol. Dihydroneopterin monophosphate dephosphorylase (EC 3.6.1.-), encoded by WP_019559376.1 or WP_019560456.1 or WP_019560604.1 or WP_019560714.1.
- GTP + 3 H2O -> 2,5-Diamino-6-(ribosylamino)-4-(3H)-pyrimidinone 5'-phosphate + Formate + 2 H+ + Diphosphate in the cytosol. GTP cyclohydrolase II (25drapp) (EC 3.5.4.25), encoded by WP_019560952.1 or WP_019562327.1.
- 2,5-Diamino-6-(ribosylamino)-4-(3H)-pyrimidinone 5'-phosphate + H+ + H2O -> 5-Amino-6-(5'-phosphoribosylamino)uracil + Ammonium in the cytosol. Diaminohydroxyphosphoribosylaminopryrimidine deaminase (25drapp) (EC 3.5.4.26), encoded by WP_019560963.1 or WP_019562328.1.
- 5-Amino-6-(5'-phosphoribosylamino)uracil + H+ + NADPH -> 5-Amino-6-(5'-phosphoribitylamino)uracil + NADP+ in the cytosol. 5-amino-6-(5-phosphoribosylamino)uracil reductase (EC 1.1.1.193), encoded by WP_019560963.1 or WP_019562290.1 or WP_019562328.1.
- 5-Amino-6-(5'-phosphoribitylamino)uracil + H2O -> 4-(1-D-Ribitylamino)-5-aminouracil + Phosphate in the cytosol. Pyrimidine phosphatase (EC 3.1.3.-), encoded by WP_019559837.1.
- ATP + GTP -> AMP + Guanosine 3'-diphosphate 5'-triphosphate + H+ in the cytosol. GTP diphosphokinase (EC 2.7.6.5), encoded by WP_019562123.1.
- Guanosine 3'-diphosphate 5'-triphosphate + H2O -> GTP + Diphosphate in the cytosol. Guanosine 3'-diphosphate 5'-triphosphate 3'-diphosphatase (EC 3.1.7.2), encoded by WP_019560031.1.
- Guanosine 3'-diphosphate 5'-triphosphate + H2O -> H+ + Phosphate + Guanosine 3',5'-bis(diphosphate) in the cytosol. Guanosine-5'-triphosphate,3'-diphosphate diphosphatase (EC 3.6.1.40), encoded by WP_019559958.1.
- 4-Methyl-5-(2-hydroxyethyl)-thiazole + ATP -> 4-Methyl-5-(2-phosphoethyl)-thiazole + ADP + H+ in the cytosol. Hydroxyethylthiazole kinase (EC 2.7.1.50), no gene assigned.
- 4-Amino-5-hydroxymethyl-2-methylpyrimidine + ATP -> 4-Amino-2-methyl-5-phosphomethylpyrimidine + ADP + H+ in the cytosol. Hydroxymethylpyrimidine kinase (ATP) (EC 2.7.1.49), encoded by WP_019560854.1 or WP_083932427.1.
- H+ + Octanoyl-ACP (n-C8:0ACP) -> Acyl carrier protein + Octanoate (protein bound) in the cytosol. Lipoyl(octanoyl) transferase, encoded by WP_019561828.1.
- 3-Methyl-2-oxobutanoate + H2O + 5,10-Methylenetetrahydrofolate -> 2-Dehydropantoate + 5,6,7,8-Tetrahydrofolate in the cytosol. 3-methyl-2-oxobutanoate hydroxymethyltransferase (EC 2.1.2.11), encoded by WP_019561610.1.
- 2-Dehydropantoate + H+ + NADPH -> NADP+ + (R)-Pantoate in the cytosol. 2-dehydropantoate 2-reductase (EC 1.1.1.169), encoded by WP_019560453.1.
- H2O + NAD+ -> AMP + 2 H+ + NMN in the cytosol. NAD diphosphatase (EC 3.6.1.9), encoded by WP_019560792.1 or WP_019561623.1.
- ATP + H+ + NMN -> NAD+ + Diphosphate in the cytosol. Nicotinamide-nucleotide adenylyltransferase (EC 2.7.7.18), encoded by WP_033370878.1.
- ATP + NAD+ -> ADP + H+ + NADP+ in the cytosol. NAD kinase (EC 2.7.1.23), encoded by WP_019559809.1.
- ATP + Deamino-NAD+ + Ammonium -> AMP + H+ + NAD+ + Diphosphate in the cytosol. NAD synthase (nh3) (EC 6.3.1.5), encoded by WP_019560473.1 or WP_019562258.1.
- H2O + NMN -> Phosphate + N Ribosylnicotinamide C11H15N2O5 in the extracellular space. Nmn hydrolysis (EC 3.1.3.5), encoded by WP_019561124.1.
- ATP + Pyridoxal -> ADP + H+ + Pyridoxal 5'-phosphate in the cytosol. Pyridoxal kinase (EC 2.7.1.35), no gene assigned.
- ATP + N Ribosylnicotinamide C11H15N2O5 -> ADP + H+ + NMN in the cytosol. Ribosylnicotinamide kinase (EC 2.7.1.22), encoded by WP_033370878.1 or WP_083932429.1.

Genes: WP_019560474.1, WP_019560488.1, WP_019560392.1, WP_019560752.1, WP_019560972.1, WP_019560931.1, WP_019562133.1, WP_019560730.1, WP_019560963.1, WP_019562290.1, WP_019562328.1, WP_026330106.1, WP_019559485.1, WP_019560271.1, WP_019559477.1, WP_019560269.1, WP_019561877.1, WP_019560735.1, WP_019559800.1, WP_019560267.1, WP_033371249.1, WP_019559216.1, WP_019559387.1, WP_019560039.1, WP_019560952.1, WP_019562327.1, WP_019559536.1, WP_019559260.1, WP_019560946.1, WP_019559966.1, WP_019560082.1, WP_019560871.1, WP_019559376.1, WP_019560456.1, WP_019560604.1, WP_019560714.1, WP_019560592.1, WP_019560894.1, WP_019560594.1, WP_019560453.1, WP_019560225.1, WP_019559967.1, WP_019561534.1, WP_019559343.1, WP_019561971.1, WP_019560999.1, WP_019560855.1, WP_019560031.1, WP_019562123.1, WP_019559919.1, WP_019559265.1, WP_019560307.1, WP_019560793.1, WP_019561950.1, WP_019561834.1, WP_019560889.1, WP_019561947.1, WP_019559958.1, WP_019561040.1, WP_019561796.1, WP_019560020.1, WP_019560854.1, WP_083932427.1, WP_019559625.1, WP_019559626.1, WP_019559852.1, WP_019559627.1, WP_019561828.1, WP_019561829.1, WP_033371025.1, WP_019562129.1, WP_019562130.1, WP_026329947.1, WP_019561610.1, WP_019559587.1, WP_019559480.1, WP_019559697.1, WP_051090157.1, WP_019560792.1, WP_019561623.1, WP_019559809.1, WP_019560473.1, WP_019562258.1, WP_033370878.1, WP_019561124.1, WP_019559487.1, WP_083932419.1, WP_019560078.1, WP_019560612.1, WP_019560974.1, WP_019560898.1, WP_019561609.1, WP_019560233.1, WP_019560982.1, WP_019559837.1, WP_019560187.1, WP_019561819.1, WP_083932378.1, WP_019559917.1, WP_019561820.1, WP_019559794.1, WP_019559488.1, WP_019560951.1, WP_026330194.1, WP_083932429.1, WP_019559650.1, WP_026330135.1, WP_019560227.1, WP_019559601.1, WP_019560022.1, WP_019560021.1, WP_026330364.1